Homologous recombination - Mannheimia bovis
KEGG pathway mbos03440
Organism: Mannheimia bovis (Prokaryotes > Bacteria > other Gammaproteobacteria > Mannheimia)
Derived from the reference map by orthology, which does not show that the pathway is active here.
Class: Genetic Information Processing > Replication and repair

Genes
- recJ (ICJ55_08495): single-stranded-DNA-specific exonuclease RecJ [K07462; EC 3.1.-.-]
- ssb (ICJ55_05695): single-stranded DNA-binding protein [K03111]
- ICJ55_08675: single-stranded DNA-binding protein [K03111]
- recF (ICJ55_05220): DNA replication/repair protein RecF [K03629]
- recO (ICJ55_06560): DNA repair protein RecO [K03584]
- recR (ICJ55_05230): recombination protein RecR [K06187]
- recA (ICJ55_10335): recombinase RecA [K03553]
- polA (ICJ55_08595): DNA polymerase I [K02335; EC 2.7.7.7]
- ruvA (ICJ55_10045): Holliday junction branch migration protein RuvA [K03550]
- ruvB (ICJ55_10050): Holliday junction branch migration DNA helicase RuvB [K03551; EC 5.6.2.4]
- ruvC (ICJ55_04715): crossover junction endodeoxyribonuclease RuvC [K01159; EC 3.1.21.10]
- recG (ICJ55_02220): ATP-dependent DNA helicase RecG [K03655; EC 5.6.2.4]
- ICJ55_03980: ATP-dependent DNA helicase RecG [K03655; EC 5.6.2.4]
- recB (ICJ55_09175): exodeoxyribonuclease V subunit beta [K03582; EC 3.1.11.5]
- recC (ICJ55_03220): exodeoxyribonuclease V subunit gamma [K03583; EC 3.1.11.5]
- recD (ICJ55_05460): exodeoxyribonuclease V subunit alpha [K03581; EC 3.1.11.5]
- dnaE (ICJ55_05570): DNA polymerase III subunit alpha [K02337; EC 2.7.7.7]
- dnaN (ICJ55_00010): DNA polymerase III subunit beta [K02338; EC 2.7.7.7]
- dnaX (ICJ55_06030): DNA polymerase III subunit gamma/tau [K02343; EC 2.7.7.7]
- holA (ICJ55_08850): DNA polymerase III subunit delta [K02340; EC 2.7.7.7]
- ICJ55_03590: DNA polymerase III subunit delta' [K02341; EC 2.7.7.7]
- dnaQ (ICJ55_05010): DNA polymerase III subunit epsilon [K02342; EC 2.7.7.7]
- ICJ55_00495: DNA polymerase III subunit chi [K02339; EC 2.7.7.7]
- ICJ55_00625: DNA polymerase III subunit psi [K02344; EC 2.7.7.7]
- priA (ICJ55_05320): primosomal protein N' [K04066; EC 5.6.2.4]
- priB (ICJ55_04995): primosomal replication protein N [K02686]
